Organism: Saccharum spontaneum
Source: WildsugarcaneCyc enzyme list, placed on PMN pathways by enzyme name (computationally predicted pathway/genome database)

Reaction steps:
1. H+ + L-citrulline + phosphate <=> L-ornithine + carbamoyl phosphate (EC 2.1.3.3)
   enzyme: ornithine carbamoyltransferase, encoded by SSPON.04G0005370-4D, SSPON.04G0005370-1A, SSPON.04G0005370-2B, SSPON.04G0005370-3C
2. carbamoyl phosphate + ADP <=> carbamate + ATP (EC 2.7.2)
   enzyme: carbamate kinase, encoded by SSPON.03G0012910-1A, SSPON.03G0012910-2B, SSPON.03G0012910-3C
3. carbamate + 2 H+ => CO2 + ammonium (EC 4.2.1.104; spontaneous)

Genes (7): SSPON.04G0005370-4D, SSPON.04G0005370-1A, SSPON.04G0005370-2B, SSPON.04G0005370-3C, SSPON.03G0012910-1A, SSPON.03G0012910-2B, SSPON.03G0012910-3C

Pathway name: L-citrulline degradation

Identifier: CITRULLINE-DEG-PWY
Pathway class: Other Amino Acid Degradation
Evidence in the reference record: computational

Summary (from the reference record of this pathway):
General background: The citrulline degradation pathway is widely distributed among prokaryotic organisms but occurs also in eukaryotic organisms, often associated with the degradation of arginine into citrulline (e.g. arginine degradation VI (arginase 2 pathway)). About the pathway: The enzymes of this pathway, as well as arginine deiminase, have also been found in Arabidopsis thaliana, and it was shown that Arabidopsis chloroplasts can metabolize arginine and citrulline all the way to CO2. However, since Arabidopsis rarely encounters exogenous citrulline, it is thought that in this organism the pathway may serve as a means for extracting nitrogen from endogenous sources [PMID 8278506]. Organisms that employ this pathway use the enzyme ornithine carbamoyltransferase to convert L-citrulline to L-ornithine and carbamoyl-phosphate. The latter is then broken into ammonia and CO2 in an ATP-forming reaction, catalyzed by the enzyme carbamate kinase. The ornithine carbamoyltransferase (OTC) has been identified from a T-DNA-tagged mutant of Arabidopsis and has been shown to be encoded by a gene that overlaps with another, unrelated gene (AUL1), one of the rare cases of gene convergence observed in Arabidopsis [PMID 10561504]. Ornithine carbamoyltransferase has also been cloned from other plant sources such as Pisum sativum [PMID 8914525] and Canavalia lineata [PMID 10987149] [PMID 11575720].
